A KEGG organism pathway
Organism: Microbacterium jiangjiandongii (Prokaryotes > Bacteria > Actinomycetota > Microbacterium)
The steps and any description are KEGG's general ones. This genome's genes are matched to them by orthology.
Only part of this genome's gene assignments is listed here.

Reaction sequence 1 (genes listed for only part of it)
1. L-Glutamate => L-Glutamyl 5-phosphate. ATP + L-Glutamate <=> ADP + L-Glutamyl 5-phosphate (R00239, EC 2.7.2.11). Catalysed by glutamate 5-kinase: proB (QNO14_07345).
2. L-Glutamyl 5-phosphate => L-Glutamate 5-semialdehyde. Reaction R03313.
3. L-Glutamate 5-semialdehyde <=> (S)-1-Pyrroline-5-carboxylate. L-Glutamate 5-semialdehyde <=> (S)-1-Pyrroline-5-carboxylate + H2O (R03314). Non-enzymatic.
4. (S)-1-Pyrroline-5-carboxylate <=> L-Proline. L-Proline + NADP+ <=> (S)-1-Pyrroline-5-carboxylate + NADPH + H+ (R01251, EC 1.5.1.2). Catalysed by pyrroline-5-carboxylate reductase: proC (QNO14_12175).

Reaction sequence 2 (genes listed for only part of it)
1. L-Ornithine <=> L-Glutamate 5-semialdehyde. L-Ornithine + 2-Oxoglutarate <=> L-Glutamate 5-semialdehyde + L-Glutamate (R00667, EC 2.6.1.13). Catalysed by ornithine--oxo-acid transaminase: rocD (QNO14_13485).
2. L-Glutamate 5-semialdehyde <=> (S)-1-Pyrroline-5-carboxylate. L-Glutamate 5-semialdehyde <=> (S)-1-Pyrroline-5-carboxylate + H2O (R03314). Non-enzymatic.
3. (S)-1-Pyrroline-5-carboxylate <=> L-Proline. L-Proline + NAD+ <=> (S)-1-Pyrroline-5-carboxylate + NADH + H+ (R01248, EC 1.5.1.2). Catalysed by pyrroline-5-carboxylate reductase: proC. Alternatively: Reaction R01251 (proC), as in step 4 of reaction sequence 1.
4. L-Proline => (S)-1-Pyrroline-5-carboxylate. Reaction R01253.

Further reactions
* 4-Guanidinobutanamide => 4-Guanidinobutanoate. 4-Guanidinobutanamide + H2O <=> 4-Guanidinobutanoate + Ammonia (R03180, EC 3.5.1.4). Catalysed by amidase: QNO14_02080.
* Putrescine => N-Acetylputrescine. Acetyl-CoA + Putrescine <=> CoA + N-Acetylputrescine (R01154, EC 2.3.1.57). Catalysed by diamine N-acetyltransferase: QNO14_02805.
* L-1-Pyrroline-3-hydroxy-5-carboxylate => Hydroxyproline. Hydroxyproline + NAD+ <=> L-1-Pyrroline-3-hydroxy-5-carboxylate + NADH + H+ (R03291, EC 1.5.1.2). Catalysed by pyrroline-5-carboxylate reductase: proC.
* L-1-Pyrroline-3-hydroxy-5-carboxylate => Hydroxyproline. Hydroxyproline + NADP+ <=> L-1-Pyrroline-3-hydroxy-5-carboxylate + NADPH + H+ (R03293, EC 1.5.1.2). Catalysed by pyrroline-5-carboxylate reductase: proC.
* Peptide => L-Proline. Peptide + H2O <=> L-Proline + Peptide (R00135, EC 3.4.11.5). Catalysed by proline iminopeptidase: pip (QNO14_00825).

The pathway described above: Arginine and proline metabolism - Microbacterium jiangjiandongii
KEGG pathway mji00330
Class: Metabolism > Amino acid metabolism

Modules complete in this genome
* Proline biosynthesis, glutamate => proline (M00015)
